gluconeogenesis I

Organism: Zea mays Oh7B
Source: MaizeGDB_E2P2_Oh7B E2P2 pathway table (computationally predicted pathway/genome database)

Steps:
1. (S)-malate + NAD+ <=> oxaloacetate + NADH + H+ (EC 1.1.1.37; MALATE-DEH-RXN)
   enzyme: (S)-malate dehydrogenase (NAD(+), oxaloacetate-forming), encoded by Zm00038ab042530, Zm00038ab047350, Zm00038ab060850, Zm00038ab076230, Zm00038ab137090, Zm00038ab161430, Zm00038ab182200, Zm00038ab191030, Zm00038ab225940, Zm00038ab267130, Zm00038ab303340, Zm00038ab311510, Zm00038ab335900, Zm00038ab352370, Zm00038ab389640, Zm00038ab450890
2. oxaloacetate + ATP <=> CO2 + phosphoenolpyruvate + ADP (EC 4.1.1.49; PEPCARBOXYKIN-RXN)
   enzyme: phosphoenolpyruvate carboxykinase (ATP), encoded by Zm00038ab011560, Zm00038ab125800, Zm00038ab263520, Zm00038ab349840, Zm00038ab363510, Zm00038ab415210, Zm00038ab440340
3. (S)-malate + NAD+ => pyruvate + CO2 + NADH (EC 1.1.1.38; 1.1.1.39-RXN)
   enzyme: malate dehydrogenase (oxaloacetate-decarboxylating), encoded by Zm00038ab224860, Zm00038ab329610
4. (S)-malate + NADP+ => pyruvate + CO2 + NADPH (EC 1.1.1.40; MALIC-NADP-RXN)
   enzyme: malate dehydrogenase (oxaloacetate-decarboxylating) (NADP(+)), encoded by Zm00038ab040060, Zm00038ab123840, Zm00038ab157580, Zm00038ab166720, Zm00038ab202350, Zm00038ab290060, Zm00038ab292400, Zm00038ab292410, Zm00038ab293170, Zm00038ab358130, Zm00038ab379710
5. H2O + pyruvate + ATP <=> 2 H+ + phosphate + phosphoenolpyruvate + AMP (EC 2.7.9.2; PEPSYNTH-RXN)
   no enzyme is linked to this step in the database
   follows step 3
6. phosphoenolpyruvate + H2O <=> 2-phospho-D-glycerate (EC 4.2.1.11; 2PGADEHYDRAT-RXN)
   enzyme: phosphopyruvate hydratase, encoded by Zm00038ab012380, Zm00038ab028070, Zm00038ab101050, Zm00038ab223990, Zm00038ab259070, Zm00038ab276490, Zm00038ab285430, Zm00038ab318640, Zm00038ab355760, Zm00038ab393750, Zm00038ab414790
   follows step 2
7. 2-phospho-D-glycerate <=> 3-phospho-D-glycerate (EC 5.4.2.12; 3PGAREARR-RXN)
   enzyme: phosphoglycerate mutase (2,3-diphosphoglycerate-independent), encoded by Zm00038ab016350, Zm00038ab031880, Zm00038ab037520, Zm00038ab041610, Zm00038ab041620, Zm00038ab140550, Zm00038ab152400, Zm00038ab282810, Zm00038ab345690, Zm00038ab377330, Zm00038ab385990, Zm00038ab439950
8. 3-phospho-D-glycerate + ATP <=> 3-phospho-D-glyceroyl phosphate + ADP (EC 2.7.2.3; PHOSGLYPHOS-RXN)
   enzyme: phosphoglycerate kinase, encoded by Zm00038ab048820, Zm00038ab153240, Zm00038ab237600, Zm00038ab298370, Zm00038ab360760
9. H+ + 3-phospho-D-glyceroyl phosphate + NADH <=> D-glyceraldehyde 3-phosphate + phosphate + NAD+ (EC 1.2.1.12; GAPOXNPHOSPHN-RXN)
   enzyme: glyceraldehyde-3-phosphate dehydrogenase (phosphorylating), encoded by Zm00038ab082660, Zm00038ab176060, Zm00038ab186570, Zm00038ab210760, Zm00038ab237670, Zm00038ab251190, Zm00038ab260450, Zm00038ab266750, Zm00038ab381330, Zm00038ab434740, Zm00038ab434820, Zm00038ab434870
10. glycerone phosphate <=> D-glyceraldehyde 3-phosphate (EC 5.3.1.1; TRIOSEPISOMERIZATION-RXN)
   enzyme: triose-phosphate isomerase, encoded by Zm00038ab105820, Zm00038ab108540, Zm00038ab127080, Zm00038ab209720, Zm00038ab266080, Zm00038ab308610, Zm00038ab327460, Zm00038ab343730, Zm00038ab354010, Zm00038ab376280
   follows step 11
11. glycerone phosphate + D-glyceraldehyde 3-phosphate <=> β-D-fructofuranose 1,6-bisphosphate (EC 4.1.2.13; F16ALDOLASE-RXN)
   enzyme: fructose-bisphosphate aldolase, encoded by Zm00038ab010770, Zm00038ab012680, Zm00038ab027310, Zm00038ab041710, Zm00038ab043410, Zm00038ab128790, Zm00038ab146920, Zm00038ab150720, Zm00038ab161890, Zm00038ab174620, Zm00038ab204060, Zm00038ab342640, Zm00038ab373420, Zm00038ab383480, Zm00038ab403390
   follows step 9
12. β-D-fructofuranose 1,6-bisphosphate + H2O => β-D-fructofuranose 6-phosphate + phosphate (EC 3.1.3.11; F16BDEPHOS-RXN; location: periplasm (sensu Gram-negative Bacteria), cytosol)
   enzyme: fructose-bisphosphatase, encoded by Zm00038ab012420, Zm00038ab149430, Zm00038ab356690, Zm00038ab406440
13. β-D-fructofuranose 6-phosphate <=> α-D-glucose 6-phosphate (EC 5.3.1.9; PGLUCISOM-RXN)
   enzyme: glucose-6-phosphate isomerase, encoded by Zm00038ab060970, Zm00038ab066550, Zm00038ab103260, Zm00038ab323110

Genes (109): Zm00038ab042530, Zm00038ab047350, Zm00038ab060850, Zm00038ab076230, Zm00038ab137090, Zm00038ab161430, Zm00038ab182200, Zm00038ab191030, Zm00038ab225940, Zm00038ab267130, Zm00038ab303340, Zm00038ab311510, Zm00038ab335900, Zm00038ab352370, Zm00038ab389640, Zm00038ab450890, Zm00038ab011560, Zm00038ab125800, Zm00038ab263520, Zm00038ab349840, Zm00038ab363510, Zm00038ab415210, Zm00038ab440340, Zm00038ab224860, Zm00038ab329610, Zm00038ab040060, Zm00038ab123840, Zm00038ab157580, Zm00038ab166720, Zm00038ab202350, Zm00038ab290060, Zm00038ab292400, Zm00038ab292410, Zm00038ab293170, Zm00038ab358130, Zm00038ab379710, Zm00038ab012380, Zm00038ab028070, Zm00038ab101050, Zm00038ab223990, Zm00038ab259070, Zm00038ab276490, Zm00038ab285430, Zm00038ab318640, Zm00038ab355760, Zm00038ab393750, Zm00038ab414790, Zm00038ab016350, Zm00038ab031880, Zm00038ab037520, Zm00038ab041610, Zm00038ab041620, Zm00038ab140550, Zm00038ab152400, Zm00038ab282810, Zm00038ab345690, Zm00038ab377330, Zm00038ab385990, Zm00038ab439950, Zm00038ab048820, Zm00038ab153240, Zm00038ab237600, Zm00038ab298370, Zm00038ab360760, Zm00038ab082660, Zm00038ab176060, Zm00038ab186570, Zm00038ab210760, Zm00038ab237670, Zm00038ab251190, Zm00038ab260450, Zm00038ab266750, Zm00038ab381330, Zm00038ab434740, Zm00038ab434820, Zm00038ab434870, Zm00038ab105820, Zm00038ab108540, Zm00038ab127080, Zm00038ab209720, Zm00038ab266080, Zm00038ab308610, Zm00038ab327460, Zm00038ab343730, Zm00038ab354010, Zm00038ab376280, Zm00038ab010770, Zm00038ab012680, Zm00038ab027310, Zm00038ab041710, Zm00038ab043410, Zm00038ab128790, Zm00038ab146920, Zm00038ab150720, Zm00038ab161890, Zm00038ab174620, Zm00038ab204060, Zm00038ab342640, Zm00038ab373420, Zm00038ab383480, Zm00038ab403390, Zm00038ab012420, Zm00038ab149430, Zm00038ab356690, Zm00038ab406440, Zm00038ab060970, Zm00038ab066550, Zm00038ab103260, Zm00038ab323110

Identifier: GLUCONEO-PWY
Pathway class: Gluconeogenesis
Linked pathways: (S)-malate -> acetyl-CoA + H2O + glyoxylate => H+ + (S)-malate + coenzyme A
Evidence in the reference record: experimental

Summary (from the reference record of this pathway):
Gluconeogenesis is the generation of glucose from non-sugar carbon substrates like pyruvate, lactate, glycerol and a variety of amino acids. The conversion of amino acids into sugars occurs through the release of acetyl-CoA during their oxidation (e.g. fatty acid β-oxidation II (peroxisome)), which is then converted into oxaloacetate via the glyoxylate cycle. Pyruvate orthophosphate dikinase (PPDK), which catalyzes the conversion of pyruvate into phosphoenolpyruvate (PEP), is known for its role in C4 photosynthesis but has no established function in C3 plants. In Arabidopsis thaliana, one gene is thought to encode this enzyme. It has been proposed that it might provide a source of PEP to gluconeogenesis although this remains to be ascertained [PMID 16915520]. Although many of the steps in the gluconeogenesis pathways are shared with those of the glycolysis IV (plant cytosol), gluconeogenesis cannot be considered as a reversible occurrence of glycolysis because the three irreversible steps in glycolysis are bypassed in gluconeogenesis. Indeed, this mechanism ensures that both pathways do not function at the same time. One of these bypasses is the conversion step from fructose 1,6-bisphosphate to β-D-fructofuranose 6-phosphate: the glycolytic reaction is irreversibly catalyzed by phosphofructokinase, whereas, in gluconeogenesis, this is performed by a fructose-1.6-bisphosphatase. Further details concerning the regulation of gluconeogenesis/glycolysis can be found in. Note: The existence of this pathway in poplar has been computationally predicted. A preliminary review by a curator, based on various criteria, indicates that the pathway might be relevant in poplar. Nevertheless, the existence of this pathway in poplar has not been experimentally verified. For more information on the pathway please refer to the corresponding PlantCyc pathway linked to this page.
